Lipoprotein biosynthesis (N-acyl transfer) in Neorhizobium galegae bv. orientalis str. HAMBI 540

Class: Protein modification. Proteins placed by automatic annotation (unreviewed entries).

Member: apolipoprotein N-acyltransferase (EC 2.3.1.269). Genes: lnt (RG540_CH00440, A0A068SJN2)
  N-terminal S-1,2-diacyl-sn-glyceryl-L-cysteinyl-[lipoprotein] + a glycerophospholipid = N-acyl-S-1,2-diacyl-sn-glyceryl-L-cysteinyl-[lipoprotein] + a 2-acyl-sn-glycero-3-phospholipid + H(+) [RHEA:48228]
